Pathway: Degradation of flavonoids - Candidatus Atelocyanobacterium thalassa
KEGG pathway cyu00946
Organism: Candidatus Atelocyanobacterium thalassa (Prokaryotes > Bacteria > Cyanobacteriota > Atelocyanobacterium)
Derived from the reference map by orthology, which does not show that the pathway is active here.
Class: Metabolism > Biosynthesis of other secondary metabolites

Reactions:
Daidzin => Daidzein. Daidzin + H2O <=> Daidzein + beta-D-Glucose (R13051, EC 3.2.1.21). Catalysed by beta-glucosidase: UCYN_02070.
Genistin => Genistein. Genistin + H2O <=> Genistein + beta-D-Glucose (R13052, EC 3.2.1.21). Catalysed by beta-glucosidase: UCYN_02070.
Isoquercitrin => Quercetin. Isoquercitrin + H2O <=> Quercetin + beta-D-Glucose (R13065, EC 3.2.1.21). Catalysed by beta-glucosidase: UCYN_02070.
Naringenin 7-O-beta-D-glucoside => Naringenin. Naringenin 7-O-beta-D-glucoside + H2O <=> Naringenin + beta-D-Glucose (R13081, EC 3.2.1.21). Catalysed by beta-glucosidase: UCYN_02070.
